Organism: Gossypium aridum. Proteins placed by automatic annotation (unreviewed entries).

Member: prolycopene isomerase (EC 5.2.1.13). Genes: Goari_018152 (A0A7J8WNR4)
  7,7',9,9'-tetra-cis-lycopene = all-trans-lycopene [RHEA:30971]

Pathway: lycopene biosynthesis (carotenoid biosynthesis) in Gossypium aridum.
